Organism: Methanothermococcus okinawensis IH1. Proteins placed by automatic annotation (unreviewed entries).

Sub-pathway: dUMP from dCTP
Step 1 of 1: dCTP deaminase (dUMP-forming) (EC 3.5.4.30). Genes: dcd (Metok_0793, F8AM82)
  dCTP + 2 H2O = dUMP + NH4(+) + diphosphate [RHEA:19205]

Pathway: dUMP biosynthesis (pyrimidine metabolism) in Methanothermococcus okinawensis IH1.
